A KEGG organism pathway
Organism: Dietzia timorensis (Prokaryotes > Bacteria > Actinomycetota > Dietzia)
The steps and any description are KEGG's general ones. This genome's genes are matched to them by orthology.

Reactions
7-Methyl-3-oxo-6-octenoyl-CoA => 5-Methylhex-4-enoyl-CoA. 7-Methyl-3-oxo-6-octenoyl-CoA + CoA <=> 5-Methylhex-4-enoyl-CoA + Acetyl-CoA (R08091, EC 2.3.1.16). Catalysed by acetyl-CoA acyltransferase: BJL86_0315, BJL86_0335, BJL86_0383, BJL86_0726, BJL86_0734.
(2E)-5-Methylhexa-2,4-dienoyl-CoA => 3-Hydroxy-5-methylhex-4-enoyl-CoA. (2E)-5-Methylhexa-2,4-dienoyl-CoA + H2O <=> 3-Hydroxy-5-methylhex-4-enoyl-CoA (R08093, EC 4.2.1.17). Catalysed by enoyl-CoA hydratase: BJL86_0807; 3-hydroxyacyl-CoA dehydrogenase / enoyl-CoA hydratase / 3-hydroxybutyryl-CoA epimerase: BJL86_0460, BJL86_0624, BJL86_0817.
3-Hydroxy-5-methylhex-4-enoyl-CoA => 5-Methyl-3-oxo-4-hexenoyl-CoA. 3-Hydroxy-5-methylhex-4-enoyl-CoA + NAD+ <=> 5-Methyl-3-oxo-4-hexenoyl-CoA + NADH + H+ (R08094, EC 1.1.1.35). Catalysed by 3-hydroxyacyl-CoA dehydrogenase / enoyl-CoA hydratase / 3-hydroxybutyryl-CoA epimerase: BJL86_0460, BJL86_0624, BJL86_0817.
5-Methyl-3-oxo-4-hexenoyl-CoA => 3-Methylcrotonyl-CoA. 5-Methyl-3-oxo-4-hexenoyl-CoA + CoA <=> 3-Methylcrotonyl-CoA + Acetyl-CoA (R08095, EC 2.3.1.16). Catalysed by acetyl-CoA acyltransferase: BJL86_0315, BJL86_0335, BJL86_0383, BJL86_0726, BJL86_0734.
cis-2-Methyl-5-isopropylhexa-2,5-dienoyl-CoA => 3-Hydroxy-2,6-dimethyl-5-methylene-heptanoyl-CoA. cis-2-Methyl-5-isopropylhexa-2,5-dienoyl-CoA + H2O <=> 3-Hydroxy-2,6-dimethyl-5-methylene-heptanoyl-CoA (R06411, EC 4.2.1.17). Catalysed by enoyl-CoA hydratase: BJL86_0807; 3-hydroxyacyl-CoA dehydrogenase / enoyl-CoA hydratase / 3-hydroxybutyryl-CoA epimerase: BJL86_0460, BJL86_0624, BJL86_0817.
trans-2-Methyl-5-isopropylhexa-2,5-dienoyl-CoA => 3-Hydroxy-2,6-dimethyl-5-methylene-heptanoyl-CoA. trans-2-Methyl-5-isopropylhexa-2,5-dienoyl-CoA + H2O <=> 3-Hydroxy-2,6-dimethyl-5-methylene-heptanoyl-CoA (R06412, EC 4.2.1.17). Catalysed by enoyl-CoA hydratase: BJL86_0807; 3-hydroxyacyl-CoA dehydrogenase / enoyl-CoA hydratase / 3-hydroxybutyryl-CoA epimerase: BJL86_0460, BJL86_0624, BJL86_0817.

Name of this pathway: Pinene, camphor and geraniol degradation - Dietzia timorensis
KEGG pathway dtm00907
Class: Metabolism > Metabolism of terpenoids and polyketides
